# Coenzyme metabolism > prenylquinone biosynthesis > ubiquinone biosynthesis > hexaprenyldihydroxybenzoate O-methyltransferase (COQ3)

Organism: Selaginella moellendorffii
Source: MapMan bin assignment (PLAZA 5.0)

Genes assigned to this bin (1):
- SMO115G0194

Identifier: 7.8.3.2
Parent bin: Coenzyme metabolism > prenylquinone biosynthesis > ubiquinone biosynthesis
